A KEGG organism pathway
Organism: Mycobacterium hainanense (Prokaryotes > Bacteria > Actinomycetota > Mycobacterium)
Genes are placed on KEGG's reference pathway by orthology. The organism may not use every step.
Only part of this genome's gene assignments is listed here.

Reactions
* (R)-2-Methylmalate <=> 2-Methylmaleate. (R)-2-Methylmalate <=> 2-Methylmaleate + H2O (R03896, EC 4.2.1.35). Catalysed by 3-isopropylmalate/(R)-2-methylmalate dehydratase large subunit: leuC (ACEL92_18795); 3-isopropylmalate/(R)-2-methylmalate dehydratase small subunit: leuD (ACEL92_18790).
* 2-Methylmaleate <=> D-erythro-3-Methylmalate. 2-Methylmaleate + H2O <=> D-erythro-3-Methylmalate (R03898, EC 4.2.1.35). Catalysed by 3-isopropylmalate/(R)-2-methylmalate dehydratase large subunit: leuC; 3-isopropylmalate/(R)-2-methylmalate dehydratase small subunit: leuD.
* Pyruvate => (S)-2-Acetolactate. (S)-2-Acetolactate + CO2 <=> 2 Pyruvate (R00226, EC 2.2.1.6). Catalysed by acetolactate synthase I/II/III large subunit: ACEL92_18860; acetolactate synthase I/III small subunit: ilvN (ACEL92_18855).
* Itaconate <=> Itaconyl-CoA. ATP + Itaconate + CoA <=> ADP + Orthophosphate + Itaconyl-CoA (R02404, EC 6.2.1.5). Catalysed by succinyl-CoA synthetase alpha subunit: sucD (ACEL92_05620); succinyl-CoA synthetase beta subunit: sucC (ACEL92_05615).

The pathway described above: C5-Branched dibasic acid metabolism - Mycobacterium hainanense
KEGG pathway mhaf00660
Class: Metabolism > Carbohydrate metabolism
